# Efferocytosis - Nymphaea colorata (blue-petal water lily)
KEGG pathway ncol04148
Organism: Nymphaea colorata (blue-petal water lily) (Eukaryotes > Plants > Basal angiosperms > Water-lily family)
The steps and any description are KEGG's general ones. This genome's genes are matched to them by orthology.
Class: Cellular Processes > Transport and catabolism

Interactions and regulation (reference wiring, genes placed by orthology)
  Key: -> activation, -| inhibition, => induced expression, =| repressed expression, --- binding, -+- dissociation, ..> indirect effect, -/- lost interaction, ... state change.
  116250549 [DRS2] group (116250549 [DRS2], 116262088 [DRS2], 116254166 [DRS2], 116258900 [DRS2], 116259859 [DRS2]) --- 116259095 [TMEM30]/116247166 [TMEM30]
  116250549 [DRS2] group ... Phosphatidylserine
  116256456 [MAP2K1] phosphorylates 116254495 [ERK]
  116254495 [ERK] => 116253577 [ATP2A] (indirect effect)
  116252949 [RAB5B] group (116252949 [RAB5B], 116261289 [RAB5C], 116244726 [RAB5C], 116260277 [RAB5C]) --- 116251465 [VPS3] group (116251465 [VPS3], 116263380 [VPS8], 116263371 [VPS11], 116264443 [VPS16], 116254998 [VPS18], 116261150 [VPS33A])
  116257638 [DUSP2S] -| 116254495 [ERK]
  116257477 [PQLC2]/116259906 [PQLC2] ... L-Arginine
  116263371 [VPS11] group (116263371 [VPS11], 116264443 [VPS16], 116254998 [VPS18], 116261150 [VPS33A], 116257010 [VPS39], 116254707 [VPS41]) --- 116263309 [RAB7A]/116256690 [RAB7A]/116256699 [RAB7A]

Genes
  116267349: sphingosine kinase 2 isoform X1 [K04718; EC 2.7.1.91]
  116254495: mitogen-activated protein kinase homolog NTF6-like [K04371; EC 2.7.11.24]
  116256456: mitogen-activated protein kinase kinase 6 [K04368; EC 2.7.12.2]
  116253577: calcium-transporting ATPase 3, endoplasmic reticulum-type [K05853; EC 7.2.2.10]
  116257638: protein-tyrosine-phosphatase IBR5 [K04459; EC 3.1.3.16, 3.1.3.48]
  116250549: phospholipid-transporting ATPase 1-like isoform X1 [K14802; EC 7.6.2.1]
  116262088: phospholipid-transporting ATPase 1-like [K14802; EC 7.6.2.1]
  116254166: phospholipid-transporting ATPase 1-like isoform X1 [K14802; EC 7.6.2.1]
  116258900: phospholipid-transporting ATPase 1 [K14802; EC 7.6.2.1]
  116259859: phospholipid-transporting ATPase 3 isoform X1 [K14802; EC 7.6.2.1]
  116259095: ALA-interacting subunit 3-like [K26935]
  116247166: ALA-interacting subunit 3-like [K26935]
  116260514: rac-like GTP-binding protein RAC2 [K04392]
  116260515: rac-like GTP-binding protein 5 [K04392]
  116250806: rac-like GTP-binding protein 7 isoform X1 [K04392]
  116261973: rac-like GTP-binding protein ARAC7 [K04392]
  116265177: rac-like GTP-binding protein RAC9 isoform X1 [K04392]
  116255376: rac-like GTP-binding protein 2 [K04392]
  116247789: rac-like GTP-binding protein ARAC3 [K04392]
  116260433: rac-like GTP-binding protein 5 [K04392]
  116263198: calreticulin [K08057]
  116254162: calreticulin-like [K08057]
  116249046: calreticulin-3 [K08057]
  116252949: ras-related protein RHN1-like isoform X1 [K07888]
  116261289: ras-related protein RHN1-like isoform X1 [K07889]
  116244726: GTP-binding protein ryh1 [K07889]
  116260277: ras-related protein RHN1-like [K07889]
  116251465: vacuolar sorting protein 3 isoform X1 [K20177]
  116263380: uncharacterized protein LOC116263380 isoform X1 [K20178]
  116263371: vacuolar protein-sorting-associated protein 11 homolog [K20179]
  116264443: protein VACUOLELESS1 [K20180]
  116254998: vacuolar sorting protein 18 [K20181]
  116261150: vacuolar protein-sorting-associated protein 33 homolog [K20182]
  116257010: LOW QUALITY PROTEIN: vacuolar sorting protein 39 [K20183]
  116254707: vacuolar protein sorting-associated protein 41 homolog [K20184]
  116263309: ras-related protein Rab7 [K07897; EC 3.6.5.2]
  116256690: ras-related protein Rab7-like [K07897; EC 3.6.5.2]
  116256699: ras-related protein Rab7-like [K07897; EC 3.6.5.2]
  116257477: uncharacterized protein LOC116257477 [K23678]
  116259906: uncharacterized protein LOC116259906 isoform X1 [K23678]
  116266471: arginase 1, mitochondrial [K01476; EC 3.5.3.1]
  116247054: ornithine decarboxylase-like [K01581; EC 4.1.1.17]
  116260544: cytochrome b-c1 complex subunit Rieske-4, mitochondrial-like [K00411; EC 7.1.1.8]
  116247806: cytochrome b-c1 complex subunit Rieske-4, mitochondrial-like [K00411; EC 7.1.1.8]
  116261270: triacylglycerol lipase 1 [K01052; EC 3.1.1.13]
  116262986: triacylglycerol lipase 2-like [K01052; EC 3.1.1.13]
  116257850: triacylglycerol lipase 2-like isoform X1 [K01052; EC 3.1.1.13]
  116257888: triacylglycerol lipase 2-like isoform X1 [K01052; EC 3.1.1.13]
  116259611: triacylglycerol lipase 2-like [K01052; EC 3.1.1.13]
